# Biotin metabolism - Sphingopyxis fribergensis
KEGG pathway sphk00780
Organism: Sphingopyxis fribergensis (Prokaryotes > Bacteria > Alphaproteobacteria > Sphingopyxis)
Projected from a reference pathway through KEGG orthologs, so not all of it need apply to this organism.
Class: Metabolism > Metabolism of cofactors and vitamins

Biotin (vitamin H or vitamin B7) is the essential cofactor of biotin-dependent carboxylases, such as pyruvate carboxylase and acetyl-CoA carboxylase. Mammals cannot synthesize biotin, while in bacteria, fungi, and plants it is synthesized from pimelate thioester through different pathways. In E. coli and many organisms, pimelate thioester is derived from malonyl-ACP. The pathway starts with the methylation to malonyl-ACP methyl ester, followed by the fatty acid chain elongation cycle to form pimeloyl-ACP methyl ester, which is then demethylated to form pimeloyl-ACP. Pimeloyl-ACP is converted to biotin through the final four steps in the biotin bicyclic ring assembly, which are conserved among biotin-producing organisms. In B. subtilis, biotin is derived from pimeloyl-ACP formed by oxidative cleavage of long-chain acyl-ACPs. Some bacteria synthesize biotin from pimeloyl-CoA derived from pimelate. Biotin is covalently attached to biotin-dependent carboxylase by biotin protein ligase, also known as holocarboxylase synthase in mammals, to form an active holocarboxylase. After degradation of the biotinylated carboxylase into biocytin, it is further degraded by biotinidase to release free biotin, which is recycled in holocarboxylase synthesis. Biotin is catabolized by beta-oxidation of the valeric acid side chain or oxidation of sulfur in the heterocyclic ring.

Biotin biosynthesis, pimeloyl-ACP/CoA => biotin (module M00123, complete in this genome)
Step 1: Pimeloyl-[acyl-carrier protein] => 8-Amino-7-oxononanoate. Pimeloyl-[acyl-carrier protein] + L-Alanine <=> 8-Amino-7-oxononanoate + Acyl-carrier protein + CO2 (R10124, EC 2.3.1.47). Catalysed by 8-amino-7-oxononanoate synthase: SKP52_12130, SKP52_03710.
Step 2: New starting compound: Pimeloyl-CoA => 8-Amino-7-oxononanoate. Pimeloyl-CoA + L-Alanine <=> 8-Amino-7-oxononanoate + CoA + CO2 (R03210, EC 2.3.1.47). Catalysed by 8-amino-7-oxononanoate synthase: SKP52_12130, SKP52_03710.
Step 3: 8-Amino-7-oxononanoate => 7,8-Diaminononanoate. S-Adenosyl-L-methionine + 8-Amino-7-oxononanoate <=> S-Adenosyl-4-methylthio-2-oxobutanoate + 7,8-Diaminononanoate (R03231, EC 2.6.1.62). Catalysed by adenosylmethionine---8-amino-7-oxononanoate aminotransferase: SKP52_12140.
Step 4: 7,8-Diaminononanoate => Dethiobiotin. ATP + 7,8-Diaminononanoate + CO2 <=> ADP + Orthophosphate + Dethiobiotin (R03182, EC 6.3.3.3). Catalysed by dethiobiotin synthetase: bioD (SKP52_12135).
Step 5: Dethiobiotin => Biotin. Dethiobiotin + Sulfur donor + 2 S-Adenosyl-L-methionine + 2 e- + 2 H+ <=> Biotin + 2 L-Methionine + 2 5'-Deoxyadenosine (R01078, EC 2.8.1.6). Catalysed by biotin synthase: bioB (SKP52_08930).

Pimeloyl-ACP biosynthesis, BioC-BioH pathway, malonyl-ACP => pimeloyl-ACP (module M00572, partly present)
Step 1: Malonyl-[acyl-carrier protein] => Malonyl-[acp] methyl ester. Reaction R09543. No gene is listed for this step.
Step 2: Malonyl-[acp] methyl ester => 3-Ketoglutaryl-[acp] methyl ester. Malonyl-[acp] methyl ester + Malonyl-[acyl-carrier protein] <=> 3-Ketoglutaryl-[acp] methyl ester + CO2 + Acyl-carrier protein (R10115, EC 2.3.1.179). Catalysed by 3-oxoacyl-[acyl-carrier-protein] synthase II: fabF (SKP52_05545).
Step 3: 3-Ketoglutaryl-[acp] methyl ester => 3-Hydroxyglutaryl-[acp] methyl ester. 3-Ketoglutaryl-[acp] methyl ester + NADPH + H+ <=> 3-Hydroxyglutaryl-[acp] methyl ester + NADP+ (R10116, EC 1.1.1.100). Catalysed by 3-oxoacyl-[acyl-carrier protein] reductase: SKP52_22370, nodG (SKP52_14880), SKP52_04185, SKP52_17435, SKP52_16605.
Step 4: 3-Hydroxyglutaryl-[acp] methyl ester => Enoylglutaryl-[acp] methyl ester. 3-Hydroxyglutaryl-[acp] methyl ester <=> Enoylglutaryl-[acp] methyl ester + H2O (R10117, EC 4.2.1.59). Catalysed by 3-hydroxyacyl-[acyl-carrier-protein] dehydratase: fabZ (SKP52_15295).
Step 5: Enoylglutaryl-[acp] methyl ester => Glutaryl-[acp] methyl ester. Enoylglutaryl-[acp] methyl ester + NADPH + H+ <=> Glutaryl-[acp] methyl ester + NADP+ (R10118, EC 1.3.1.10). Catalysed by enoyl-[acyl-carrier protein] reductase I: fabI (SKP52_04980).
Step 6: Glutaryl-[acp] methyl ester => 3-Ketopimeloyl-[acp] methyl ester. Glutaryl-[acp] methyl ester + Malonyl-[acyl-carrier protein] <=> 3-Ketopimeloyl-[acp] methyl ester + CO2 + Acyl-carrier protein (R10119, EC 2.3.1.179). Catalysed by 3-oxoacyl-[acyl-carrier-protein] synthase II: fabF.
Step 7: 3-Ketopimeloyl-[acp] methyl ester => 3-Hydroxypimeloyl-[acp] methyl ester. 3-Ketopimeloyl-[acp] methyl ester + NADPH + H+ <=> 3-Hydroxypimeloyl-[acp] methyl ester + NADP+ (R10120, EC 1.1.1.100). Catalysed by 3-oxoacyl-[acyl-carrier protein] reductase: SKP52_22370, nodG, SKP52_04185, SKP52_17435, SKP52_16605.
Step 8: 3-Hydroxypimeloyl-[acp] methyl ester => Enoylpimeloyl-[acp] methyl ester. 3-Hydroxypimeloyl-[acp] methyl ester <=> Enoylpimeloyl-[acp] methyl ester + H2O (R10121, EC 4.2.1.59). Catalysed by 3-hydroxyacyl-[acyl-carrier-protein] dehydratase: fabZ.
Step 9: Enoylpimeloyl-[acp] methyl ester => Pimeloyl-[acyl-carrier protein] methyl ester. Enoylpimeloyl-[acp] methyl ester + NADPH + H+ <=> Pimeloyl-[acyl-carrier protein] methyl ester + NADP+ (R10122, EC 1.3.1.10). Catalysed by enoyl-[acyl-carrier protein] reductase I: fabI.
Step 10: Pimeloyl-[acyl-carrier protein] methyl ester => Pimeloyl-[acyl-carrier protein]. Reaction R09725. No gene is listed for this step.

Further reactions
8-Amino-7-(carboxyamino)nonanoate => Dethiobiotin. 8-Amino-7-(carboxyamino)nonanoate + ATP <=> Dethiobiotin + ADP + Orthophosphate (R12934, EC 6.3.3.3). Catalysed by dethiobiotin synthetase: bioD.
Biotin => Biotinyl-5'-AMP. ATP + Biotin <=> Diphosphate + Biotinyl-5'-AMP (R01074, EC 6.3.4.15). Catalysed by BirA family transcriptional regulator, biotin operon repressor / biotin---[acetyl-CoA-carboxylase] ligase: SKP52_08550.
Biotinyl-5'-AMP => Holo-[carboxylase]. Biotinyl-5'-AMP + Apo-[carboxylase] <=> AMP + Holo-[carboxylase] (R05145, EC 6.3.4.15). Catalysed by BirA family transcriptional regulator, biotin operon repressor / biotin---[acetyl-CoA-carboxylase] ligase: SKP52_08550.

Modules complete in this genome
Biotin biosynthesis, pimeloyl-ACP/CoA => biotin (M00123)
